A KEGG organism pathway
Organism: Novosphingobium humi (Prokaryotes > Bacteria > Alphaproteobacteria > Novosphingobium)
Projected from a reference pathway through KEGG orthologs, so not all of it need apply to this organism.
Only part of this genome's gene assignments is listed here.

[Reactions]
- L-Aspartate => 4-Phospho-L-aspartate. ATP + L-Aspartate <=> ADP + 4-Phospho-L-aspartate (R00480, EC 2.7.2.4). Catalysed by aspartate kinase: PQ457_02640.
- Sulfate => Adenylyl sulfate. ATP + Sulfate <=> Diphosphate + Adenylyl sulfate (R00529, EC 2.7.7.4). Catalysed by bifunctional enzyme CysN/CysC: cysN (PQ457_00580); sulfate adenylyltransferase subunit 2: cysD (PQ457_00585).
- Pyruvate + L-Aspartate 4-semialdehyde => (2S,4S)-4-Hydroxy-2,3,4,5-tetrahydrodipicolinate. L-Aspartate 4-semialdehyde + Pyruvate <=> (2S,4S)-4-Hydroxy-2,3,4,5-tetrahydrodipicolinate + H2O (R10147, EC 4.3.3.7). Catalysed by 4-hydroxy-tetrahydrodipicolinate synthase: dapA (PQ457_08920), PQ457_19560.
- (2S,4S)-4-Hydroxy-2,3,4,5-tetrahydrodipicolinate => 2,3,4,5-Tetrahydrodipicolinate. 2,3,4,5-Tetrahydrodipicolinate + NAD+ + H2O <=> (2S,4S)-4-Hydroxy-2,3,4,5-tetrahydrodipicolinate + NADH + H+ (R04198, EC 1.17.1.8). Catalysed by 4-hydroxy-tetrahydrodipicolinate reductase: dapB (PQ457_02455).
- (2S,4S)-4-Hydroxy-2,3,4,5-tetrahydrodipicolinate => 2,3,4,5-Tetrahydrodipicolinate. 2,3,4,5-Tetrahydrodipicolinate + NADP+ + H2O <=> (2S,4S)-4-Hydroxy-2,3,4,5-tetrahydrodipicolinate + NADPH + H+ (R04199, EC 1.17.1.8). Catalysed by 4-hydroxy-tetrahydrodipicolinate reductase: dapB.
- (S)-4-Hydroxymandelate => 4-Hydroxyphenylglyoxylate. (S)-4-Hydroxymandelate + Oxygen <=> 4-Hydroxyphenylglyoxylate + Hydrogen peroxide (R06633, EC 1.1.3.46). Catalysed by 4-hydroxymandelate oxidase: PQ457_03080.

[Other genes on the map]
- PQ457_10540: aspartate-semialdehyde dehydrogenase [K00133; EC 1.2.1.11]

The pathway described above: Monobactam biosynthesis - Novosphingobium humi
KEGG pathway nhum00261
Class: Metabolism > Biosynthesis of other secondary metabolites
